L-lysine biosynthesis via DAP pathway in Pelagomonas calceolata

Class: Amino-acid biosynthesis. Proteins placed by automatic annotation (unreviewed entries).

Sub-pathway: (S)-tetrahydrodipicolinate from L-aspartate
Step 1 of 4: aspartate kinase (EC 2.7.2.4). Genes: PECAL_4P15320 (A0A7S4A302)
  L-aspartate + ATP = 4-phospho-L-aspartate + ADP [RHEA:23776]
Step 3 of 4: 4-hydroxy-tetrahydrodipicolinate synthase (EC 4.3.3.7). Genes: PECAL_6P10050 (A0A8J2T030)
  L-aspartate 4-semialdehyde + pyruvate = (2S,4S)-4-hydroxy-2,3,4,5-tetrahydrodipicolinate + H2O + H(+) [RHEA:34171]
